Galactose metabolism in Rhizoctonia solani

Class: Carbohydrate metabolism. Proteins placed by automatic annotation (unreviewed entries).

Member: galactokinase (EC 2.7.1.6). Genes: RSOLAG22IIIB_01899 (A0A0K6GBA7)
  alpha-D-galactose + ATP = alpha-D-galactose 1-phosphate + ADP + H(+) [RHEA:13553]
Member: UDP-glucose--hexose-1-phosphate uridylyltransferase (EC 2.7.7.12). Genes: galT (RSOLAG22IIIB_03345, A0A0K6FPT9)
  alpha-D-galactose 1-phosphate + UDP-alpha-D-glucose = alpha-D-glucose 1-phosphate + UDP-alpha-D-galactose [RHEA:13989]
